ABC transporters - Agrobacterium radiobacter
KEGG pathway arai02010
Organism: Agrobacterium radiobacter (Prokaryotes > Bacteria > Alphaproteobacteria > Agrobacterium)
Genes are placed on KEGG's reference pathway by orthology. The organism may not use every step.
Only part of this genome's gene assignments is listed here.
Class: Environmental Information Processing > Membrane transport

## Interactions and regulation (reference wiring, genes placed by orthology)
Sulfate/Thiosulfate is linked to the complex of cysT + cysP (relation type not given).
Orthophosphate is linked to the complex of pstB + pstC (relation type not given).
Nitrate/Nitrite/Cyanate is linked to the complex of ntrB + ACN9MK_19045 [nrtA] (relation type not given).
Orthophosphoric monoester is linked to the complex of phnC + phnE + phnD (relation type not given).
Fe3+ is linked to the complex of ACN9MK_00420 [afuB]/ACN9MK_01250 [afuB] + ACN9MK_10725 [afuA]/ACN9MK_11100 [afuA]/ACN9MK_13550 [afuA] (relation type not given).
Molybdate is linked to modA (relation type not given).
Putrescine is linked to ACN9MK_01240 [potH] (relation type not given).
Lipopolysaccharide is linked to the complex of lptB + lptG (relation type not given).
Heme is linked to the complex of ccmA + ccmB (relation type not given).
Maltose/Maltodextrin is linked to ACN9MK_16265 [msmX]/ACN9MK_23050 [msmX] (relation type not given).
Betaine/Choline/L-Proline is linked to choW (relation type not given).
Galactose oligosaccharide/Cyclomaltodextrin/Maltodextrin is linked to ACN9MK_16265 [msmX]/ACN9MK_23050 [msmX] (relation type not given).
L-Valine/L-Leucine/L-Isoleucine is linked to livM/ACN9MK_17535 [livM] (relation type not given).
Melibiose/Raffinose/Isomaltotriose is linked to the complex of ACN9MK_16265 [msmX]/ACN9MK_23050 [msmX] + ACN9MK_22715 [msmF] (relation type not given).
Mannitol/D-Sorbitol is linked to the complex of ACN9MK_16265 [msmX]/ACN9MK_23050 [msmX] + ACN9MK_15720 [smoG]/ACN9MK_23060 [smoG] (relation type not given).
Urea is linked to the complex of urtE + urtD + urtC + urtB + urtA (relation type not given).
Sucrose/Maltose/alpha,alpha-Trehalose is linked to ACN9MK_16265 [msmX]/ACN9MK_23050 [msmX] (relation type not given).
Pectate/D-Galacturonate is linked to ACN9MK_23205 [togB] (relation type not given).
Oligopeptide is linked to oppB (relation type not given).
Cellobiose is linked to ACN9MK_16265 [msmX]/ACN9MK_23050 [msmX] (relation type not given).
alpha-1,5-L-Arabinobiose/alpha-1,5-L-Arabinotriose/alpha-1,5-L-Arabinotetraose is linked to ACN9MK_16265 [msmX]/ACN9MK_23050 [msmX] (relation type not given).
Chitobiose is linked to ACN9MK_16265 [msmX]/ACN9MK_23050 [msmX] (relation type not given).
Phospholipid is linked to ACN9MK_06610 [mlaF] (relation type not given).
Fe(III)hydroxamate is linked to ACN9MK_18055 [fhuD] (relation type not given).
D-Glucose/D-Mannose is linked to the complex of ACN9MK_16265 [msmX]/ACN9MK_23050 [msmX] + ACN9MK_22135 [gtsA] (relation type not given).
Adenosine/Inosine/Uridine is linked to ACN9MK_13205 [nupC] (relation type not given).
Zinc cation is linked to the complex of znuC + znuB + ACN9MK_03830 [znuA] (relation type not given).
D-Xylose is linked to xylF (relation type not given).
AI-2/D-Ribose/D-Xylose is linked to the complex of ACN9MK_22915 [rbsC] + ACN9MK_16210 [rbsB] (relation type not given).
D-Galactofuranose is linked to ytfQ (relation type not given).
D-Fructose is linked to ACN9MK_12905 [frcC] (relation type not given).
D-Rhamnose is linked to the complex of ACN9MK_21300 [rhaQ] + ACN9MK_21305 [rhaP] + rhaS (relation type not given).

## Genes
livM (ACN9MK_10500): high-affinity branched-chain amino acid ABC transporter permease LivM [K01998]
ACN9MK_17535: branched-chain amino acid ABC transporter permease [K01998]
choW (ACN9MK_09695): choline ABC transporter permease subunit [K02001]
ACN9MK_00420: ABC transporter permease [K02011]
ACN9MK_01250: ABC transporter permease [K02011]
ACN9MK_10725: ABC transporter substrate-binding protein [K02012]
ACN9MK_11100: ABC transporter substrate-binding protein [K02012]
ACN9MK_13550: Fe(3+) ABC transporter substrate-binding protein [K02012]
modA (ACN9MK_11230): molybdate transport system substrate-binding protein [K02020]
pstB (ACN9MK_00495): phosphate ABC transporter ATP-binding protein PstB [K02036; EC 7.3.2.1]
pstC (ACN9MK_00485): phosphate transport system permease protein [K02037]
phnC (ACN9MK_13415): phosphonate transport system ATP-binding protein [K02041; EC 7.3.2.2]
phnE (ACN9MK_13400): phosphonate transport system permease protein [K02042]
phnE (ACN9MK_13405): phosphonate transport system permease protein [K02042]
phnD (ACN9MK_13410): phosphonate transport system substrate-binding protein [K02044]
cysT (ACN9MK_02280): sulfate/thiosulfate transport system permease protein [K02046]
cysT (ACN9MK_21245): sulfate/thiosulfate transport system permease protein [K02046]
cysP (ACN9MK_21240): sulfate/thiosulfate transport system substrate-binding protein [K02048]
ACN9MK_06610: ABC transporter ATP-binding protein [K02065]
ccmA (ACN9MK_11845): heme exporter protein A [K02193; EC 7.6.2.5]
ccmB (ACN9MK_11850): heme exporter protein B [K02194]
lptB (ACN9MK_00050): lipopolysaccharide export system ATP-binding protein [K06861; EC 7.5.2.5]
ftsE (ACN9MK_20770): cell division transport system ATP-binding protein [K09812]
ACN9MK_03830: ZinT family metal-binding protein [K09815]
znuB (ACN9MK_06040): zinc transport system permease protein [K09816]
znuC (ACN9MK_06045): zinc transport system ATP-binding protein [K09817; EC 7.2.2.20]
ACN9MK_16265: ABC transporter ATP-binding protein [K10112; EC 7.5.2.-]
ACN9MK_23050: ABC transporter ATP-binding protein [K10112; EC 7.5.2.-]
ACN9MK_22715: carbohydrate ABC transporter permease [K10118]
ACN9MK_23205: ABC transporter substrate-binding protein [K10192]
ACN9MK_15720: carbohydrate ABC transporter permease [K10229]
ACN9MK_23060: carbohydrate ABC transporter permease [K10229]
ACN9MK_16210: substrate-binding domain-containing protein [K10439]
ACN9MK_22915: ABC transporter permease [K10440]
xylF (ACN9MK_20920): D-xylose transport system substrate-binding protein [K10543]
chvE (ACN9MK_10030): putative multiple sugar transport system substrate-binding protein [K10546]
gguB (ACN9MK_10020): putative multiple sugar transport system permease protein [K10547]
gguA (ACN9MK_10025): putative multiple sugar transport system ATP-binding protein [K10548; EC 7.5.2.-]
ACN9MK_12905: ABC transporter permease [K10553]
rhaS (ACN9MK_21315): rhamnose transport system substrate-binding protein [K10559]
ACN9MK_21305: ABC transporter permease [K10560]
ACN9MK_21300: ABC transporter permease [K10561]
ACN9MK_01240: ABC transporter permease subunit [K11075]
lptG (ACN9MK_04120): lipopolysaccharide export system permease protein [K11720]
urtA (ACN9MK_10440): urea ABC transporter substrate-binding protein [K11959]
urtB (ACN9MK_10435): urea transport system permease protein [K11960]
urtB (ACN9MK_23955): urea transport system permease protein [K11960]
urtC (ACN9MK_10430): urea transport system permease protein [K11961]
urtC (ACN9MK_23950): urea transport system permease protein [K11961]
urtD (ACN9MK_10425): urea transport system ATP-binding protein [K11962]
urtD (ACN9MK_23945): urea transport system ATP-binding protein [K11962]
urtE (ACN9MK_10415): urea transport system ATP-binding protein [K11963]
urtE (ACN9MK_23940): urea transport system ATP-binding protein [K11963]
ACN9MK_19045: CmpA/NrtA family ABC transporter substrate-binding protein [K15576]
ntrB (ACN9MK_19050): nitrate/nitrite transport system permease protein [K15577]
oppB (ACN9MK_18475): oligopeptide transport system permease protein [K15581]
cydC (ACN9MK_17725): ATP-binding cassette, subfamily C, bacterial CydC [K16012]
cydD (ACN9MK_17730): ATP-binding cassette, subfamily C, bacterial CydD [K16013]
ACN9MK_22135: ABC transporter substrate-binding protein [K17315]
ACN9MK_18055: iron-siderophore ABC transporter substrate-binding protein [K23227]
ytfQ (ACN9MK_22805): galactofuranose transport system substrate-binding protein [K23508]
ACN9MK_13205: ABC transporter permease [K23536]
